L-lysine degradation via saccharopine pathway in Rhizophagus irregularis

Class: Amino-acid degradation. Proteins placed by automatic annotation (unreviewed entries).

Other members. Genes: RhiirA4_418434 (A0A2I1GAJ4), RhiirA4_518036 (A0A2I1GGS7)
